Organism: Beta vulgaris
Source: PlantRegMap
Method: promoter scan with the factor's binding motif, no further support

Genes with the motif in their promoter (479):
Bv_030371z3528, Bv_016911z680, Bv7_167730_idtj, Bv4_083520_zpqo, Bv_039641z6973, Bv_019681z1234, Bv_027261z2727, Bv4_081910_ekxr, Bv5_107550_mfas, Bv_021651z1570, Bv6_131000_xxzs, Bv_042061z8362, Bv_037071z5811, Bv_025141z2264, Bv_030230_pygf, Bv_021261z1501, Bv3_049590_ztko, Bv7_163820_rrim, Bv6_127990_rmjs, Bv_034021z4629, Bv5_105631z1363, Bv_033811z4567, Bv6_142541z1979, Bv_033361z4423, Bv_042871z9036,
Bv_031581z3842, Bv6_142200_hpfx, Bv_037661z6054, Bv_034121z4678, Bv2_038131z471, Bv_018241z906, Bv_030861z3648, Bv3_052040_qyay, Bv_031631z3852, Bv_026311z2499, Bv_040931z7654, Bv6_142040_yakg, Bv3_065750_tsee, Bv_027681z2832, Bv_027121z2699, Bv_031421z3803, Bv_028031z2883, Bv4_079410_tjnk, Bv_017661z819, Bv7_178270_zute, Bv6_146230_ymgw, Bv_042681z8879, Bv_033191z4370, Bv_027851z2860, Bv_038561z6488,
Bv_027571z2806, Bv_004750_urpo, Bv_041081z7755, Bv_031081z3716, Bv_037411z5954, Bv_031491z3819, Bv7_166251z2508, Bv_041971z8284, Bv_030141z3425, Bv_031231z3754, Bv2_046641z638, Bv_015821z547, Bv1_011591z91, Bv_018640_xsoc, Bv_019061z1074, Bv8_185960_xwgd, Bv_040470_tfrd, Bv_027581z2810, Bv_034211z4705, Bv_012310_ygqw, Bv_039051z6693, Bv_031271z3768, Bv_040181z7261, Bv6_139861z1887, Bv_030091z3404,
Bv_023760_hujm, Bv_030141z3428, Bv1_009750_qksw, Bv_023431z1940, Bv_023800_zjaf, Bv1_021381z278, Bv_032451z4087, Bv_036311z5499, Bv9_207020_anwi, Bv_035591z5157, Bv9_204230_mpjp, Bv1_011810_wtnm, Bv6_144580_tkxu, Bv4_095750_qknz, Bv9_211420_yrok, Bv5_123660_gtjs, Bv6_131030_zutu, Bv_024011z2049, Bv_033711z4543, Bv9_216980_zssi, Bv_027511z2785, Bv4_096051z1260, Bv9_215230_rtxg, Bv_041401z7921, Bv4_095500_hpja,
Bv_040971z7660, Bv_026921z2659, Bv6_149900_ooqf, Bv_029001z3137, Bv_034941z4939, Bv_017011z700, Bv_029301z3211, Bv4_095160_ycfz, Bv_027311z2736, Bv_032791z4213, Bv9_216950_exsy, Bv1_007170_shyy, Bv_029991z3393, Bv_022391z1727, Bv7_164260_ojan, Bv5_119620_igxq, Bv6_143080_ezxj, Bv4_083350_jsxg, Bv_024501z2119, Bv_036741z5653, Bv2_027860_mpzo, Bv_021991z1627, Bv_028951z3120, Bv_008800_cezd, Bv_031701z3872,
Bv_016120_zfud, Bv_037941z6193, Bv_042121z8438, Bv2_038920_jmeg, Bv4_079580_qfum, Bv_037021z5754, Bv3_067070_ucki, Bv_039051z6692, Bv5_118330_uesh, Bv8_200000_uakg, Bv8_187320_jypn, Bv_004940_jsny, Bv_038911z6639, Bv_036241z5460, Bv_040651z7514, Bv_035721z5221, Bv6_137060_qiui, Bv_028570_fwuf, Bv_018871z1018, Bv_018181z893, Bv_037811z6123, Bv3_065990_gpyd, Bv_042951z9137, Bv_037891z6155, Bv_031541z3827,
Bv_034821z4882, Bv2_029360_cysk, Bv_042701z8905, Bv1_004000_hukt, Bv3_050780_usim, Bv_038511z6471, Bv4_095560_eare, Bv_031711z3878, Bv_028791z3065, Bv_037411z5953, Bv_036691z5628, Bv_040210_inig, Bv_032511z4103, Bv_017681z827, Bv6_147030_qnas, Bv_026751z2620, Bv1_009770_zfme, Bv_041001z7675, Bv2_040270_aujg, Bv_030711z3586, Bv_042011z8329, Bv_028451z2991, Bv6_143741z2025, Bv_034101z4664, Bv_022241z1686,
Bv_034091z4659, Bv4_084250_qiyn, Bv1_021890_cfdu, Bv_027421z2775, Bv_034001z4621, Bv9_209551z3202, Bv_026261z2494, Bv7_165260_nqcy, Bv_042511z8739, Bv_033111z4319, Bv9_210010_fiwa, Bv5_109840_tuqj, Bv_040580_kjsn, Bv_030311z3490, Bv6_144191z2042, Bv_019461z1181, Bv_022171z1680, Bv_030311z3492, Bv9_207710_demp, Bv_040581z7485, Bv1_011980_dgap, Bv_027311z2735, Bv6_130580_xmzh, Bv2_039731z533, Bv6_143720_httu,
Bv_040641z7513, Bv_041351z7879, Bv_032561z4117, Bv5_121460_tiqs, Bv7_165680_eeog, Bv4_093421z1174, Bv_025281z2285, Bv_039821z7069, Bv6_144560_njut, Bv_033181z4348, Bv_018000_nxme, Bv_003830_qnmf, Bv_033191z4362, Bv5_114810_nmrg, Bv_021531z1533, Bv_037021z5767, Bv_040331z7348, Bv6_145231z2089, Bv_006340_sqmq, Bv_027351z2749, Bv_026020_yhjg, Bv5_127021z1790, Bv2_025240_yaet, Bv_037551z6013, Bv4_070820_kfdc,
Bv_035591z5167, Bv6_136450_zgik, Bv_036881z5704, Bv_024051z2054, Bv_033821z4570, Bv4_095470_irwa, Bv8_198320_rdfa, Bv4_085440_xdjg, Bv_023141z1868, Bv_042480_sauc, Bv7_163640_rook, Bv_036151z5411, Bv_039221z6772, Bv_033821z4574, Bv_036810_utum, Bv_034951z4949, Bv_035511z5136, Bv_039511z6898, Bv_020900_qhha, Bv1_000500_ghtj, Bv_021821z1593, Bv_026640_touk, Bv_035470_zxgq, Bv_037891z6159, Bv_038861z6615,
Bv_031541z3825, Bv_039651z6994, Bv7_180581z2694, Bv_016800_hwqi, Bv_033791z4560, Bv7_178030_xpot, Bv9_219680_utem, Bv_030911z3670, Bv7_166030_ihkw, Bv7_177510_ffme, Bv_026431z2539, Bv_023881z2029, Bv_017681z826, Bv7_170270_dyoh, Bv_039651z6977, Bv_029441z3259, Bv7_162140_kany, Bv5_100271z1317, Bv_022581z1760, Bv_026341z2501, Bv7_170730_kgwg, Bv_016911z679, Bv_037311z5890, Bv3_061040_jenj, Bv3_054220_xweg,
Bv4_082600_pzko, Bv9_222890_wdtw, Bv_040531z7458, Bv_042621z8834, Bv9_220060_jpzi, Bv_022910_umxo, Bv_018781z1000, Bv2_047600_uhic, Bv_019390_rtmg, Bv_026131z2479, Bv_023951z2038, Bv_006690_odwx, Bv_040781z7586, Bv_030861z3650, Bv_033641z4514, Bv_032591z4134, Bv_021691z1575, Bv_042171z8474, Bv2_039361z512, Bv_041821z8168, Bv_029221z3188, Bv_028211z2947, Bv5_117590_cctf, Bv_022101z1655, Bv6_128620_usqp,
Bv8_190700_iajz, Bv_027770_joig, Bv5_126610_czwi, Bv5_118980_gipz, Bv2_024240_apyt, Bv_039470_tiow, Bv1_013700_rqxi, Bv_038081z6257, Bv_032581z4125, Bv9_224860_sdhd, Bv2_034770_fpfd, Bv_037501z6007, Bv4_082460_iacs, Bv5_108120_rosy, Bv2_027190_nsgm, Bv_016721z654, Bv8_182830_zktg, Bv_036231z5453, Bv_022041z1640, Bv_013760_kcxs, Bv5_126171z1758, Bv_031021z3697, Bv3_055130_kmjt, Bv_021151z1473, Bv_038261z6348,
Bv_031851z3921, Bv_022891z1820, Bv3_065420_njfm, Bv_039791z7059, Bv_019711z1242, Bv9_216060_idgh, Bv9_215330_jixx, Bv_027381z2763, Bv6_131791z1807, Bv_023681z1995, Bv_033191z4355, Bv_042551z8763, Bv9_226140_myxh, Bv_010050_whrs, Bv_031121z3727, Bv_006780_zqqp, Bv8_198200_ajgc, Bv_030911z3667, Bv_034251z4724, Bv_038861z6594, Bv_003750_fxhy, Bv_025671z2357, Bv_027041z2673, Bv_039111z6720, Bv_027111z2695,
Bv_021271z1503, Bv_019501z1187, Bv9_202530_pifg, Bv3_069760_eosg, Bv_037471z5992, Bv_041491z7953, Bv7_178480_ztyt, Bv_037351z5909, Bv1_010950_wkpp, Bv_039221z6773, Bv_038861z6613, Bv2_029570_ksxo, Bv_036661z5622, Bv1_013461z165, Bv_036901z5723, Bv_039991z7168, Bv6_152280_prug, Bv_042421z8650, Bv_040881z7633, Bv_039421z6881, Bv_042371z8625, Bv_035581z5154, Bv_027201z2718, Bv9_216560_hxtz, Bv9_210420_tgwo,
Bv_022031z1634, Bv_036151z5404, Bv2_035241z384, Bv6_146540_gpax, Bv_032141z3979, Bv_041851z8215, Bv_023261z1899, Bv_036891z5712, Bv4_080370_xgsm, Bv_028411z2982, Bv_037141z5840, Bv_035591z5166, Bv9_222730_myiy, Bv1_011590_ipqq, Bv8_186800_effo, Bv_036611z5599, Bv_039171z6754, Bv_037411z5959, Bv_037581z6039, Bv_036901z5720, Bv_037881z6150, Bv_017681z828, Bv8_201200_fgfn, Bv_018241z907, Bv_024891z2220,
Bv_038311z6391, Bv9_209010_yspj, Bv_028311z2968, Bv8_193120_jkgz, Bv_025130_thmc, Bv3_052970_wcif, Bv1_013280_xarj, Bv_030211z3439, Bv_005281z161, Bv1_020290_jpet, Bv8_186701z2747, Bv1_000400_zfic, Bv_037791z6101, Bv_006151z192, Bv4_076240_hdpt, Bv_003010_twck, Bv_039791z7055, Bv_033191z4379, Bv1_002380_oaoi, Bv_038221z6320, Bv_033381z4441, Bv_039221z6780, Bv_030311z3494, Bv_010480_oiaw, Bv_030161z3429,
Bv_032951z4290, Bv8_198990_pccp, Bv_041351z7881, Bv_040111z7205, Bv_037301z5889, Bv5_125020_pjpi, Bv4_076420_xtmr, Bv_038931z6645, Bv7_163770_fwjc, Bv6_140930_wtre, Bv_023331z1912, Bv_038861z6605, Bv_028221z2949, Bv_035351z5096, Bv6_130830_ggij, Bv_030221z3448, Bv2_031260_nhju, Bv_024561z2127, Bv6_144860_qitg, Bv_030311z3491, Bv6_151410_rtzw, Bv5_099230_hsxq, Bv9_206881z3077, Bv_029441z3251, Bv_038410_dmxk,
Bv_041851z8211, Bv_039190_qfmh, Bv_020861z1416, Bv_032781z4206, Bv_024550_kdrr, Bv_016621z632, Bv_023681z1996, Bv9_207051z3088, Bv_030731z3607, Bv_030301z3485, Bv_042281z8572, Bv_041840_fnri, Bv_010330_fjax, Bv_036701z5636, Bv_037361z5922, Bv_043041z9229, Bv9_208850_yrcj, Bv_033191z4366, Bv4_076940_hnxk, Bv_022431z1738, Bv_041971z8283, Bv7_168120_qdtr, Bv_028851z3105, Bv_041061z7729, Bv3_053530_ocrf,
Bv7_180040_fjcz, Bv_025791z2395, Bv_040471z7403, Bv_038731z6537

Regulon: Bv9_215020_hpmh targets
